Lipoprotein biosynthesis (diacylglyceryl transfer) in Winogradskyella jejuensis

Class: Protein modification. Proteins placed by automatic annotation (unreviewed entries).

Member: phosphatidylglycerol--prolipoprotein diacylglyceryl transferase (EC 2.5.1.145). Genes: lgt (SAMN05444148_1712, A0A1M5RXD0)
  L-cysteinyl-[prolipoprotein] + a 1,2-diacyl-sn-glycero-3-phospho-(1'-sn-glycerol) = an S-1,2-diacyl-sn-glyceryl-L-cysteinyl-[prolipoprotein] + sn-glycerol 1-phosphate + H(+) [RHEA:56712]
